Tetrahydrofolate interconversion in Spiroplasma taiwanense CT-1

Class: One-carbon metabolism. Proteins placed by automatic annotation (unreviewed entries).

Member: glycine hydroxymethyltransferase (EC 2.1.2.1). Genes: glyA (STAIW_v1c01730, S5MG68)
  (6R)-5,10-methylene-5,6,7,8-tetrahydrofolate + glycine + H2O = (6S)-5,6,7,8-tetrahydrofolate + L-serine [RHEA:15481]
Member: methylenetetrahydrofolate dehydrogenase (NADP(+)) (EC 1.5.1.5); methenyltetrahydrofolate cyclohydrolase (EC 3.5.4.9). Genes: folD (STAIW_v1c01850, S5LYU8)
  (6R)-5,10-methylene-5,6,7,8-tetrahydrofolate + NADP(+) = (6R)-5,10-methenyltetrahydrofolate + NADPH [RHEA:22812]
  (6R)-5,10-methenyltetrahydrofolate + H2O = (6R)-10-formyltetrahydrofolate + H(+) [RHEA:23700]
